# Quorum sensing - Thermospira aquatica
KEGG pathway taqu02024
Organism: Thermospira aquatica (Prokaryotes > Bacteria > Spirochaetota > Thermospira)
The steps and any description are KEGG's general ones. This genome's genes are matched to them by orthology.
Only part of this genome's gene assignments is listed here.
Class: Cellular Processes > Cellular community - prokaryotes

## Genes
* trpE (KDW03_11625): anthranilate synthase component I [K01657; EC 4.1.3.27]
* KDW03_01390: AMP-binding protein [K01897; EC 6.2.1.3]
* secA (KDW03_08195): preprotein translocase subunit SecA [K03070; EC 7.4.2.8]
* secY (KDW03_05990): preprotein translocase subunit SecY [K03076]
* ribD (KDW03_08100): bifunctional diaminohydroxyphosphoribosylaminopyrimidine deaminase\/5-amino-6-(5-phosphoribosylamino)uracil reductase RibD [K11752; EC 3.5.4.26, 1.1.1.193]
* KDW03_06120: ABC transporter ATP-binding protein [K15583]
